# Propanoate metabolism - Acinetobacter variabilis
KEGG pathway avb00640
Organism: Acinetobacter variabilis (Prokaryotes > Bacteria > other Gammaproteobacteria > Acinetobacter)
Genes are placed on KEGG's reference pathway by orthology. The organism may not use every step.
Class: Metabolism > Carbohydrate metabolism

Methylcitrate cycle (module M00982, complete in this genome):
1. Oxaloacetate + Propanoyl-CoA <=> 2-Methylcitrate. 2-Methylcitrate + CoA <=> Propanoyl-CoA + Oxaloacetate + H2O (R00931, EC 2.3.3.5). Catalysed by 2-methylcitrate synthase: prpC (RYU24_17270).
2. 2-Methylcitrate => 2-Methyl-trans-aconitate. 2-Methylcitrate <=> 2-Methyl-trans-aconitate + H2O (R11263, EC 4.2.1.117). Catalysed by 2-methylcitrate dehydratase (2-methyl-trans-aconitate forming): acnA (RYU24_07020).
3. 2-Methyl-trans-aconitate <=> (Z)-But-2-ene-1,2,3-tricarboxylate (R11264, EC 5.3.3.-). Catalysed by 2-methylaconitate isomerase: RYU24_22590.
4. (Z)-But-2-ene-1,2,3-tricarboxylate <=> (2S,3R)-3-Hydroxybutane-1,2,3-tricarboxylate. (2S,3R)-3-Hydroxybutane-1,2,3-tricarboxylate <=> (Z)-But-2-ene-1,2,3-tricarboxylate + H2O (R04425, EC 4.2.1.99). Catalysed by aconitate hydratase 2 / 2-methylisocitrate dehydratase: acnB (RYU24_14060).
5. (2S,3R)-3-Hydroxybutane-1,2,3-tricarboxylate <=> Succinate. (2S,3R)-3-Hydroxybutane-1,2,3-tricarboxylate <=> Pyruvate + Succinate (R00409, EC 4.1.3.30). Catalysed by methylisocitrate lyase: prpB (RYU24_17280).
6. Succinate => Fumarate. Quinone + Succinate <=> Hydroquinone + Fumarate (R02164, EC 1.3.5.1). Catalysed by succinate dehydrogenase flavoprotein subunit: sdhA (RYU24_21910); succinate dehydrogenase iron-sulfur subunit: sdhB (RYU24_21900); succinate dehydrogenase cytochrome b subunit: sdhC (RYU24_21930); succinate dehydrogenase membrane anchor subunit: sdhD (RYU24_21920).
7. Fumarate => (S)-Malate. (S)-Malate <=> Fumarate + H2O (R01082, EC 4.2.1.2). Catalysed by fumarate hydratase, class I: fumA (RYU24_26210); fumarate hydratase, class II: fumC (RYU24_16870).
8. (S)-Malate => Oxaloacetate. (S)-Malate + NAD+ <=> Oxaloacetate + NADH + H+ (R00342, EC 1.1.1.37). Catalysed by malate dehydrogenase: mdh (RYU24_05090).

Further reactions:
- Propenoyl-CoA <=> 3-Hydroxypropionyl-CoA. 3-Hydroxypropionyl-CoA <=> Propenoyl-CoA + H2O (R03045, EC 4.2.1.17). Catalysed by enoyl-CoA hydratase: dcaE (RYU24_15890); 3-hydroxyacyl-CoA dehydrogenase / enoyl-CoA hydratase / 3-hydroxybutyryl-CoA epimerase: RYU24_06780; 3-hydroxyacyl-CoA dehydrogenase / enoyl-CoA hydratase / 3-hydroxybutyryl-CoA epimerase / enoyl-CoA isomerase: fadB (RYU24_28310).
- Propanoyl-CoA <=> Propionyladenylate. Propionyladenylate + CoA <=> AMP + Propanoyl-CoA (R00926, EC 6.2.1.1). Catalysed by acetyl-CoA synthetase: acsA2 (RYU24_28850), RYU24_13280.
- Propionyladenylate <=> Propanoate. ATP + Propanoate <=> Diphosphate + Propionyladenylate (R01354, EC 6.2.1.1). Catalysed by acetyl-CoA synthetase: acsA2, RYU24_13280.
- Propanoyl phosphate <=> Propanoyl-CoA. Propanoyl-CoA + Orthophosphate <=> Propanoyl phosphate + CoA (R00921, EC 2.3.1.8). Catalysed by phosphate acetyltransferase: pta (RYU24_26190).
- Enzyme N6-(dihydrolipoyl)lysine => Enzyme N6-(lipoyl)lysine. Enzyme N6-(dihydrolipoyl)lysine + NAD+ <=> Enzyme N6-(lipoyl)lysine + NADH + H+ (R07618, EC 1.8.1.4). Catalysed by dihydrolipoyl dehydrogenase: pdhD (RYU24_05180), lpdG (RYU24_21870).
- Propanoate <=> Propanoyl phosphate. ATP + Propanoate <=> ADP + Propanoyl phosphate (R01353, EC 2.7.2.1). Catalysed by acetate kinase: ackA (RYU24_26180).
- beta-Alanine <=> 3-Oxopropanoate. beta-Alanine + 2-Oxoglutarate <=> 3-Oxopropanoate + L-Glutamate (R00908, EC 2.6.1.19). Catalysed by 4-aminobutyrate aminotransferase: gabT (RYU24_11680).
- Acetyl-CoA => Malonyl-CoA. ATP + Acetyl-CoA + HCO3- <=> ADP + Orthophosphate + Malonyl-CoA (R00742, EC 6.4.1.2). Catalysed by acetyl-CoA carboxylase, biotin carboxylase subunit: accC (RYU24_16980); acetyl-CoA carboxylase carboxyl transferase subunit alpha: accA (RYU24_06310); acetyl-CoA carboxylase carboxyl transferase subunit beta: accD (RYU24_24790); acetyl-CoA carboxylase biotin carboxyl carrier protein: accB (RYU24_16970).
- Succinate <=> Succinyl-CoA. ATP + Succinate + CoA <=> ADP + Orthophosphate + Succinyl-CoA (R00405, EC 6.2.1.5). Catalysed by succinyl-CoA synthetase alpha subunit: RYU24_21850; succinyl-CoA synthetase beta subunit: sucC (RYU24_21860).

Modules complete in this genome:
- Methylcitrate cycle (M00982)
